GRK7: predicted functional interactions
Reactome functional interaction network. Organism: Homo sapiens.

GRK7 has a predicted functional interaction (classifier score) with GRK5 (0.93).